A KEGG organism pathway
Organism: Collimonas arenae (Prokaryotes > Bacteria > Betaproteobacteria > Collimonas)
The steps and any description are KEGG's general ones. This genome's genes are matched to them by orthology.

Reactions:
  L-Glutamate => L-Glutamyl 5-phosphate. ATP + L-Glutamate <=> ADP + L-Glutamyl 5-phosphate (R00239, EC 2.7.2.11). Catalysed by glutamate 5-kinase: LT85_4444.
  L-Glutamyl 5-phosphate => L-Glutamate 5-semialdehyde. L-Glutamate 5-semialdehyde + Orthophosphate + NADP+ <=> L-Glutamyl 5-phosphate + NADPH + H+ (R03313, EC 1.2.1.41). Catalysed by glutamate-5-semialdehyde dehydrogenase: LT85_4412.

Compounds on the reference map, across all species:
CoA; L-Glutamate; Malonyl-CoA; L-Cysteine; L-Proline; Pantetheine; Pantetheine 4'-phosphate; L-Glutamate 5-semialdehyde; L-Glutamyl 5-phosphate; (S)-1-Pyrroline-5-carboxylate; Thienamycin; (5R)-Carbapen-2-em-3-carboxylate; Epithienamycin E; (2S,5S)-trans-Carboxymethylproline; (3S,5S)-Carbapenam-3-carboxylic acid; 8-Dehydroxythienamycin; Northienamycin; OA-6129 B1; OA-6129 B2; N-Acetylthienamycin; Epithienamycin F; OA-6129 A; OA-6129 C; MM 4550; Deacetylepithienamycin F; C20817; C20818; C20819; 2,3-Dihydrothienamycin; C20821; C20822; C20823

This pathway is Carbapenem biosynthesis - Collimonas arenae.
KEGG pathway care00332
Class: Metabolism > Biosynthesis of other secondary metabolites

Carbapenems are broad-spectrum beta-lactam antibiotics, which are often considered as the antibiotics of last resort. A naturally occurring carbapenem, thienamycin, was first discovered in Streptomyces cattleya. This diagram shows how a simple carbapenem, carbapenem-3-carboxylate, is synthesized from malonyl-CoA and pyrroline-5-carboxylate. For structurally complex carbapenems, such as thienamycin, olivanic acid, epi-thienamycin and carbapenems of the OA-6129 group, uncertainty remains about the mechanism and timing for the inversion of the C-5 carbapenam bridgehead, the desaturation of the C-2/C-3 bond and the attachment of the C-2 and C-6 side chains.

Related pathways:
  Arginine and proline metabolism
